MapMan bin: Protein modification > phosphorylation > protein serine/threonine phosphatase superfamily > PPP Fe-Zn-dependent phosphatase families > PP4-class phosphatase complex > catalytic component PP4c
Species: Trochodendron aralioides
Database: MapMan bin assignment (PLAZA 5.0)
Identifier: 18.4.25.1.3.1
Parent bin: Protein modification > phosphorylation > protein serine/threonine phosphatase superfamily > PPP Fe-Zn-dependent phosphatase families > PP4-class phosphatase complex

Genes assigned to this bin (1):
- TAR629G0937
